Biotin biosynthesis in Hymenobacter lapidiphilus

Class: Cofactor biosynthesis. Proteins placed by automatic annotation (unreviewed entries).

Sub-pathway: 7,8-diaminononanoate from 8-amino-7-oxononanoate (SAM route)
Step 1 of 1: adenosylmethionine--8-amino-7-oxononanoate transaminase (EC 2.6.1.62). Genes: bioA (HW554_02630, A0A7Y7U544)
  (8S)-8-amino-7-oxononanoate + S-adenosyl-L-methionine = S-adenosyl-4-methylsulfanyl-2-oxobutanoate + (7R,8S)-7,8-diammoniononanoate [RHEA:16861]

Sub-pathway: biotin from 7,8-diaminononanoate
Step 1 of 2: dethiobiotin synthase (EC 6.3.3.3). Genes: bioD (HW554_02625, A0A7Y7U4W0)
  (7R,8S)-7,8-diammoniononanoate + CO2 + ATP = (4R,5S)-dethiobiotin + ADP + phosphate + 3 H(+) [RHEA:15805]
  (7R,8S)-8-amino-7-(carboxyamino)nonanoate + ATP = (4R,5S)-dethiobiotin + ADP + phosphate + H(+) [RHEA:63684]
Step 2 of 2: biotin synthase (EC 2.8.1.6). Genes: bioB (HW554_13260, A0A7Y7PQH7)
  (4R,5S)-dethiobiotin + (sulfur carrier)-SH + 2 reduced [2Fe-2S]-[ferredoxin] + 2 S-adenosyl-L-methionine = (sulfur carrier)-H + biotin + 2 5'-deoxyadenosine + 2 L-methionine + 2 oxidized [2Fe-2S]-[ferredoxin] [RHEA:22060]
